DNA replication in Meleagris gallopavo

Class: Genetic information processing. Proteins placed by automatic annotation (unreviewed entries).

Member: ribonucleoside-diphosphate reductase (EC 1.17.4.1). Genes: RRM1 (G1NE68)
  a 2'-deoxyribonucleoside 5'-diphosphate + [thioredoxin]-disulfide + H2O = a ribonucleoside 5'-diphosphate + [thioredoxin]-dithiol [RHEA:23252]
